One subsystem of EMBL GEMs Corynebacterium stationis 622 DSM 20302, a genome-scale metabolic model of Corynebacterium stationis 622 DSM 20302: 29 reactions and 26 genes.
The model file names no subsystems; reactions are grouped by the subsystem or pathway that their identifiers have in BiGG, VMH, KEGG or MetaCyc, so a group may be only a fragment of its pathway.

1. Acetylornithine deacetylase, EC 3.5.1.16
   N2-Acetyl-L-ornithine + H2O => Acetate + Ornithine  (cytosol)
   Genes: CSTAT_RS11440 [WP_075723556_1]

2. Ornithine carbamoyltransferase, EC 2.1.3.3
   Carbamoyl phosphate + Ornithine <=> L-Citrulline + H+ + Phosphate  (cytosol)
   Genes: argF [WP_075722937_1]

3. Argininosuccinate synthase, EC 6.3.4.5
   L-Aspartate + ATP + L-Citrulline => AMP + N(omega)-(L-Arginino)succinate + H+ + Diphosphate  (cytosol)
   Genes: CSTAT_RS07075 [WP_066794275_1]

4. Argininosuccinate lyase, EC 4.3.2.1
   N(omega)-(L-Arginino)succinate <=> L-Arginine + Fumarate  (cytosol)
   Genes: argH [WP_075722936_1]

5. L Arginine pyruvate transaminase, EC 2.6.1.84
   L-Arginine + Pyruvate <=> L-Alanine + 2-Oxoarginine  (cytosol)

6. Oxoarginine decarboxylase, EC 4.1.1.75
   H+ + 2-Oxoarginine => CO2 + 4-Guanidinobutanal  (cytosol)
   Genes: CSTAT_RS03605 [WP_075722494_1]

7. 4 Guanidinobutanoate, EC 1.2.1.54
   H2O + Nicotinamide adenine dinucleotide + 4-Guanidinobutanal => 2 H+ + Nicotinamide adenine dinucleotide - reduced + 4 Guanidinobutanoate  (cytosol)

8. 4-Guanidinobutanoate amidinohydrolase, EC 3.5.3.7
   H2O + 4 Guanidinobutanoate => 4-Aminobutanoate + Urea  (cytosol)
   Genes: speB [WP_075722495_1]

9. 4-aminobutyrate transaminase, EC 2.6.1.19
   4-Aminobutanoate + 2-Oxoglutarate => L-Glutamate + Succinic semialdehyde  (cytosol)
   Genes: gabT [WP_075722492_1]

10. N-acetylglutamate synthase, EC 2.3.1.1
   Acetyl-CoA + L-Glutamate => N-Acetyl-L-glutamate + Coenzyme A + H+  (cytosol)
   Genes: argJ [WP_075722938_1]

11. Acetylglutamate kinase, EC 2.7.2.8
   N-Acetyl-L-glutamate + ATP => N-Acetyl-L-glutamyl 5-phosphate + ADP  (cytosol)
   Genes: argB [WP_066794282_1]

12. N-acetyl-g-glutamyl-phosphate reductase, EC 1.2.1.38
   N-Acetyl-L-glutamate 5-semialdehyde + Nicotinamide adenine dinucleotide phosphate + Phosphate <=> N-Acetyl-L-glutamyl 5-phosphate + H+ + Nicotinamide adenine dinucleotide phosphate - reduced  (cytosol)
   Genes: argC [WP_075722939_1]

13. Acetylornithine transaminase, EC 2.6.1.11
   N2-Acetyl-L-ornithine + 2-Oxoglutarate <=> N-Acetyl-L-glutamate 5-semialdehyde + L-Glutamate  (cytosol)
   Genes: WP_075723840.1

14. N-acetylornithine deacetylase
   N-Acetyl-L-glutamate 5-semialdehyde + H2O => Acetate + L-Glutamate 5-semialdehyde  (cytosol)
   Genes: CSTAT_RS11440 [WP_075723556_1]

15. L-glutamate 5-semialdehyde dehydratase (spontaneous)
   L-Glutamate 5-semialdehyde => 1-Pyrroline-5-carboxylate + H+ + H2O  (cytosol)
   Genes: none (spontaneous)

16. 1-pyrroline-5-carboxylate dehydrogenase, EC 1.5.1.12
   1-Pyrroline-5-carboxylate + 2 H2O + Nicotinamide adenine dinucleotide => L-Glutamate + H+ + Nicotinamide adenine dinucleotide - reduced  (cytosol)
   Genes: CSTAT_RS09695 [WP_075723280_1] or CSTAT_RS11775 [WP_075723599_1]

17. Glutamate 5-kinase, EC 2.7.2.11
   ATP + L-Glutamate => ADP + L-Glutamate 5-phosphate  (cytosol)
   Genes: proB [WP_075723363_1]

18. Glutamate-5-semialdehyde dehydrogenase, EC 1.2.1.41
   L-Glutamate 5-phosphate + H+ + Nicotinamide adenine dinucleotide phosphate - reduced => L-Glutamate 5-semialdehyde + Nicotinamide adenine dinucleotide phosphate + Phosphate  (cytosol)
   Genes: CSTAT_RS10075 [WP_075723357_1]

19. Glutamate 5 semialdehyde dehydrogenase, EC 1.2.1.41
   L-Glutamate 5-phosphate + H+ + Nicotinamide adenine dinucleotide - reduced => L-Glutamate 5-semialdehyde + Nicotinamide adenine dinucleotide + Phosphate  (cytosol)
   Genes: CSTAT_RS10075 [WP_075723357_1]

20. Pyrroline-5-carboxylate reductase, EC 1.5.1.2
   1-Pyrroline-5-carboxylate + 2 H+ + Nicotinamide adenine dinucleotide phosphate - reduced => Nicotinamide adenine dinucleotide phosphate + L-Proline  (cytosol)
   Genes: proC [WP_075722293_1]

21. Proline dehydrogenase, EC 1.5.99.8
   Flavin adenine dinucleotide oxidized + L-Proline => 1-Pyrroline-5-carboxylate + Flavin adenine dinucleotide reduced + H+  (cytosol)
   Genes: CSTAT_RS09695 [WP_075723280_1] or CSTAT_RS11775 [WP_075723599_1]

22. Pyrroline-5-carboxylate reductase(nadh), EC 1.5.99.8
   1-Pyrroline-5-carboxylate + 2 H+ + Nicotinamide adenine dinucleotide - reduced => Nicotinamide adenine dinucleotide + L-Proline  (cytosol)
   Genes: proC [WP_075722293_1]

23. Succinate-semialdehyde dehydrogenase (NAD), EC 1.2.1.24
   H2O + Nicotinamide adenine dinucleotide + Succinic semialdehyde => 2 H+ + Nicotinamide adenine dinucleotide - reduced + Succinate  (cytosol)
   Genes: CSTAT_RS12685 [WP_066839399_1] or CSTAT_RS10025 [WP_075723343_1] or CSTAT_RS10055 [WP_075723353_1]

24. Succinate-semialdehyde dehydrogenase (NADP), EC 1.2.1.79
   H2O + Nicotinamide adenine dinucleotide phosphate + Succinic semialdehyde => 2 H+ + Nicotinamide adenine dinucleotide phosphate - reduced + Succinate  (cytosol)
   Genes: CSTAT_RS12685 [WP_066839399_1] or CSTAT_RS10025 [WP_075723343_1] or CSTAT_RS10055 [WP_075723353_1]

25. Ornithine cyclodeaminase, EC 4.3.1.12
   Ornithine => Ammonium + L-Proline  (cytosol)
   Genes: CSTAT_RS03445 [WP_075722473_1] or CSTAT_RS04275 [WP_075722595_1]

26. Aminopeptidase (pro-gly)
   H2O + L-Prolinylglycine => Glycine + L-Proline  (cytosol)
   Genes: CSTAT_RS04625 [WP_083640678_1]

27. Carbamoyl-phosphate synthase (glutamine-hydrolysing), EC 6.3.5.5
   2 ATP + L-Glutamine + H2O + Bicarbonate => 2 ADP + Carbamoyl phosphate + L-Glutamate + 2 H+ + Phosphate  (cytosol)
   Genes: carB [WP_066794165_1] or carA [WP_075722907_1]

28. Putrescine Transaminase, EC 2.6.1.82
   2-Oxoglutarate + Putrescine => 4-Aminobutanal + L-Glutamate  (cytosol)

29. Aminobutyraldehyde dehydrogenase, EC 1.2.1.3
   4-Aminobutanal + H2O + Nicotinamide adenine dinucleotide => 4-Aminobutanoate + 2 H+ + Nicotinamide adenine dinucleotide - reduced  (cytosol)
   Genes: vdh [WP_075722388_1] or CSTAT_RS03485 [WP_075722476_1]

Genes: gabT, vdh, CSTAT_RS03485, argB, argJ, CSTAT_RS11440, WP_075723840.1, argC, CSTAT_RS04625, argH, CSTAT_RS07075, carB, carA, CSTAT_RS10075, proB, speB, CSTAT_RS03605, argF, CSTAT_RS03445, CSTAT_RS04275, CSTAT_RS09695, CSTAT_RS11775, proC, CSTAT_RS12685, CSTAT_RS10025, CSTAT_RS10055

Subsystem: Arginine and proline metabolism